GMP biosynthesis in Dyella marensis

Class: Purine metabolism. Proteins placed by automatic annotation (unreviewed entries).

Sub-pathway: GMP from XMP (L-Gln route)
Step 1 of 1: GMP synthase (glutamine-hydrolyzing) (EC 6.3.5.2). Genes: guaA (SAMN02799615_00292, A0A1I1XKB0)
  XMP + L-glutamine + ATP + H2O = GMP + L-glutamate + AMP + diphosphate + 2 H(+) [RHEA:11680]
